Pathway: Virion - Hepatitis viruses - Macaca nemestrina (pig-tailed macaque)
KEGG pathway mni03272
Organism: Macaca nemestrina (pig-tailed macaque) (Eukaryotes > Animals > Mammals > Primates)
Genes are placed on KEGG's reference pathway by orthology. The organism may not use every step.
Class: Genetic Information Processing > Information processing in viruses

Genes
DPP4 (105483346): dipeptidyl peptidase 4 isoform X1 [K01278; EC 3.4.14.5]
EGFR (105493061): epidermal growth factor receptor isoform X1 [K04361; EC 2.7.10.1]
CLDN11 (105465815): claudin-11 [K06087]
CLDN4 (105466374): claudin-4 [K06087]
CLDN3 (105466376): claudin-3 [K06087]
CLDN24 (105466604): putative claudin-24 [K06087]
CLDN6 (105467893): claudin-6 [K06087]
CLDN9 (105467894): claudin-9 [K06087]
CLDN18 (105469931): claudin-18 isoform X1 [K06087]
CLDN1 (105470860): claudin-1 [K06087]
CLDN16 (105470861): claudin-16 [K06087]
CLDN14 (105472660): claudin-14 isoform X1 [K06087]
CLDN17 (105472757): claudin-17 [K06087]
CLDN8 (105472758): claudin-8 isoform X1 [K06087]
CLDN7 (105473315): claudin-7 [K06087]
CLDN12 (105475472): claudin-12 [K06087]
CLDN10 (105477374): claudin-10 isoform X1 [K06087]
CLDN34 (105478110): claudin-34 [K06087]
CLDN20 (105478720): claudin-20 [K06087]
CLDN5 (105480727): LOW QUALITY PROTEIN: claudin-5 [K06087]
CLDN2 (105490437): claudin-2 isoform X1 [K06087]
CLDN23 (105491138): claudin-23 [K06087]
CLDN15 (105492740): claudin-15 [K06087]
CLDN25 (105493581): putative claudin-25 [K06087]
CLDN19 (105494850): claudin-19 isoform X1 [K06087]
OCLN (105475186): occludin [K06088]
HSPG2 (105494393): basement membrane-specific heparan sulfate proteoglycan core protein isoform X1 [K06255]
CD9 (105484248): LOW QUALITY PROTEIN: CD9 antigen [K06460]
CD63 (105474177): CD63 antigen [K06497]
CD81 (105469774): CD81 molecule [K06508]
LAMP2 (105468414): lysosome-associated membrane glycoprotein 2 isoform X1 [K06528]
LAMP1 (105485253): lysosome-associated membrane glycoprotein 1 [K06528]
EPCAM (105464984): epithelial cell adhesion molecule [K06737]
TSG101 (105486984): tumor susceptibility gene 101 protein isoform X1 [K12183]
105494194: charged multivesicular body protein 4a [K12194]
CHMP4B (105496521): charged multivesicular body protein 4b [K12194]
VPS4B (105476998): vacuolar protein sorting-associated protein 4B [K12196]
VPS4A (105491359): vacuolar protein sorting-associated protein 4A [K12196]
CHMP1B (105478906): charged multivesicular body protein 1b [K12197]
CHMP1A (105488867): charged multivesicular body protein 1a [K12197]
PDCD6IP (105470924): programmed cell death 6-interacting protein isoform X1 [K12200]
LDLR (105486920): low-density lipoprotein receptor [K12473]
SCARB1 (105493629): scavenger receptor class B member 1 isoform X2 [K13885]
SLC10A1 (105472907): sodium/bile acid cotransporter [K14341]
CHMP7 (105482064): charged multivesicular body protein 7 [K15053]
IST1 (105491319): IST1 homolog isoform X1 [K19476]
TGOLN2 (105465373): trans-Golgi network integral membrane protein [K27870]
